XMP biosynthesis via salvage pathway in Paracoccus laeviglucosivorans

Class: Purine metabolism. Proteins placed by automatic annotation (unreviewed entries).

Sub-pathway: XMP from xanthine
Step 1 of 1: xanthine phosphoribosyltransferase (EC 2.4.2.22); hypoxanthine phosphoribosyltransferase (EC 2.4.2.8). Genes: gpt (SAMN06265221_101153, A0A521AI98)
  XMP + diphosphate = xanthine + 5-phospho-alpha-D-ribose 1-diphosphate [RHEA:10800]
  GMP + diphosphate = guanine + 5-phospho-alpha-D-ribose 1-diphosphate [RHEA:25424]
  IMP + diphosphate = hypoxanthine + 5-phospho-alpha-D-ribose 1-diphosphate [RHEA:17973]
